# SFRP2
Organism: Sus scrofa

Receptors in cell-cell communication lists:
- FZD5: listed by ConnectomeDB2025; inferred from the human pair; PMID 28840375